EMBL GEMs Croceicoccus mobilis Ery22: Fatty acid activation
Organism: Croceicoccus mobilis Ery22
4 reactions and 6 genes.
The model file names no subsystems; reactions are grouped by the subsystem or pathway that their identifiers have in BiGG, VMH, KEGG or MetaCyc, so a group may be only a fragment of its pathway.

reaction | equation | compartment | EC | gene rule | PMID
FACOAL160: Fatty acid  CoA ligase  hexadecanoate | ATP + CoA + Hexadecanoate (n-C16:0) -> AMP + Palmitoyl-CoA (n-C16:0CoA) + Diphosphate | cytosol | 6.2.1.3 | WP_066768978.1 or WP_066770056.1 or WP_066770650.1 or WP_066773500.1 or WP_066774633.1 or WP_082922110.1 | -
FACOAL161: Fatty acid  CoA ligase  hexadecenoate | ATP + CoA + Hexadecenoate (n-C16:1) -> AMP + Hexadecenoyl-CoA (n-C16:1CoA) + Diphosphate | cytosol | - | WP_066768978.1 or WP_066770056.1 or WP_082922110.1 | -
FACOAL181: Fatty acid  CoA ligase  octadecenoate | ATP + CoA + Octadecenoate (n-C18:1) -> AMP + Octadecenoyl-CoA (n-C18:1CoA) + Diphosphate | cytosol | - | WP_066768978.1 or WP_066770056.1 or WP_082922110.1 | -
FACOAL80: Fatty-acid--CoA ligase (octanoate) | ATP + CoA + Octanoate (n-C8:0) -> AMP + Octanoyl-CoA (n-C8:0CoA) + Diphosphate | cytosol | 6.2.1.3 | WP_066770650.1 or WP_066774633.1 | -

Genes: WP_066768978.1, WP_066770056.1, WP_066770650.1, WP_066773500.1, WP_066774633.1, WP_082922110.1